A KEGG organism pathway
Organism: Microbacterium lemovicicum (Prokaryotes > Bacteria > Actinomycetota > Microbacterium)
The steps and any description are KEGG's general ones. This genome's genes are matched to them by orthology.

[Reaction sequence 1 (genes listed for only part of it)]
1. Toluene => Benzyl alcohol. Reaction R02550. No gene is listed for this step.
2. Benzyl alcohol => Benzaldehyde. Benzyl alcohol + NAD+ <=> Benzaldehyde + NADH + H+ (R01763, EC 1.1.1.90). Catalysed by aryl-alcohol dehydrogenase: xylB_2 (CVS47_02786), xylB_3 (CVS47_03128).
3. Benzaldehyde => Benzoate. Benzaldehyde + NAD+ + H2O <=> Benzoate + NADH + H+ (R01419, EC 1.2.1.28). Catalysed by benzaldehyde dehydrogenase (NAD): xylC (CVS47_03129).

[Further reactions]
- 3-Cresol => 2,3-Dihydroxytoluene. 3-Cresol + Oxygen + NADPH + H+ <=> 2,3-Dihydroxytoluene + NADP+ + H2O (R03566, EC 1.14.13.7). Catalysed by phenol 2-monooxygenase (NADPH): mobA_1 (CVS47_00667).
- 3-Hydroxybenzaldehyde => 3-Hydroxybenzoate. 3-Hydroxybenzaldehyde + NAD+ + H2O <=> 3-Hydroxybenzoate + NADH + H+ (R07667, EC 1.2.1.28). Catalysed by benzaldehyde dehydrogenase (NAD): xylC.
- 4-Cresol => 4-Hydroxybenzaldehyde. 4-Cresol + 4 Oxidized azurin + H2O <=> 4-Hydroxybenzaldehyde + 4 Reduced azurin + 4 H+ (R02675, EC 1.17.9.1). Catalysed by 4-cresol dehydrogenase (hydroxylating) flavoprotein subunit: pchF (CVS47_02783).
- 4-Hydroxybenzaldehyde => 4-Hydroxybenzoate. 4-Hydroxybenzaldehyde + NAD+ + H2O <=> 4-Hydroxybenzoate + NADH + H+ (R01293, EC 1.2.1.28). Catalysed by benzaldehyde dehydrogenase (NAD): xylC.
- 2,4-Dimethylphenol => 4-Hydroxy-3-methylbenzaldehyde. 2,4-Dimethylphenol + 4 Oxidized azurin + H2O <=> 4-Hydroxy-3-methylbenzaldehyde + 4 Reduced azurin + 4 H+ (R11194, EC 1.17.9.1). Catalysed by 4-cresol dehydrogenase (hydroxylating) flavoprotein subunit: pchF.

The pathway described above: Toluene degradation - Microbacterium lemovicicum
KEGG pathway mlv00623
Class: Metabolism > Xenobiotics biodegradation and metabolism
